Fluorobenzoate degradation in Azospirillum sp. (strain B510)
Subsystem of Path2Models BMID000000141820, a genome-scale metabolic model of Azospirillum sp. (strain B510). It holds 13 reactions and 10 genes.
The model assigns no subsystems; reactions are grouped by the KEGG pathway of their KEGG reaction, so a group may be only a fragment of its pathway. Arrows are two-way because the pipeline did not curate directions.

- H2O + 5-Fluoromuconolactone <=> 2 H(+) + maleylacetate + fluoride in the intracellular. 5-fluoromuconolactone lactonohydrolase (EC 3.1.1.45), encoded by AZL_013720 or AZL_021200 or AZL_c01440.
- H2O + 4-Fluoromuconolactone <=> 2 H(+) + maleylacetate + fluoride in the intracellular. 4-fluoromuconolactone lactonohydrolase (EC 3.1.1.45), encoded by AZL_013720 or AZL_021200 or AZL_c01440.
- 2 H(+) + 2-fluoromuconate <=> dioxygen + 3-fluorocatechol in the intracellular. 3-fluorocatechol:oxygen 1,2-oxidoreductase (EC 1.13.11.1), encoded by AZL_a06810 or AZL_a08930.
- H(+) + NAD(+) + 3-Fluorocyclohexadiene-cis,cis-1,2-diol-1-carboxylate <=> H(+) + NADH(2-) + CO(2) + 3-fluorocatechol in the intracellular. 3-fluorocyclohexadiene-cis,cis-1,2-diol-1-carboxylate:NAD+oxidoreductase (decarboxylating) (EC 1.3.1.25), encoded by AZL_a07370.
- H(+) + NAD(+) + 4-Fluorocyclohexadiene-cis,cis-1,2-diol-1-carboxylate <=> H(+) + NADH(2-) + CO(2) + 4-Fluorocatechol in the intracellular. 4-fluorocyclohexadiene-cis,cis-1,2-diol-1-carboxylate:NAD+oxidoreductase (decarboxylating) (EC 1.3.1.25), encoded by AZL_a07370.
- H(+) + NAD(+) + 5-Fluorocyclohexadiene-cis,cis-1,2-diol-1-carboxylate <=> H(+) + NADH(2-) + CO(2) + 4-Fluorocatechol in the intracellular. 5-Fluorocyclohexadiene-cis,cis-1,2-diol-1-carboxylate:NAD+oxidoreductase (decarboxylating) (EC 1.3.1.25), encoded by AZL_a07370.
- 2 H(+) + 3-Fluoro-cis,cis-muconate <=> dioxygen + 4-Fluorocatechol in the intracellular. 4-fluorocatechol:oxygen 1,2-oxidoreductase (EC 1.13.11.1), encoded by AZL_a06810 or AZL_a08930.
- H(+) + NADH(2-) + dioxygen + 3-fluorobenzoate <=> NAD(+) + 5-Fluorocyclohexadiene-cis,cis-1,2-diol-1-carboxylate in the intracellular. 3-fluorobenzoate,NADH:oxygen oxidoreductase (1,2-hydroxylating) (EC 1.14.12.10), encoded by AZL_a07340 or AZL_a07350 or AZL_a07360.
- H(+) + NADH(2-) + dioxygen + 4-fluorobenzoate <=> NAD(+) + 4-Fluorocyclohexadiene-cis,cis-1,2-diol-1-carboxylate in the intracellular. 4-fluorobenzoate,NADH:oxygen oxidoreductase (1,2-hydroxylating) (EC 1.14.12.10), encoded by AZL_a07340 or AZL_a07350 or AZL_a07360.
- H(+) + NADH(2-) + dioxygen + 2-fluorobenzoate <=> NAD(+) + 2-Fluorocyclohexadiene-cis,cis-1,2-diol-1-carboxylate in the intracellular. 2-fluorobenzoate,NADH:oxygen oxidoreductase (1,2-hydroxylating) (EC 1.14.12.10), encoded by AZL_a07340 or AZL_a07350 or AZL_a07360.
- H(+) + NADH(2-) + dioxygen + 2-fluorobenzoate <=> NAD(+) + 6-Fluorocyclohexadiene-cis,cis-1,2-diol-1-carboxylate in the intracellular. 2-fluorobenzoate,NADH:oxygen oxidoreductase (1,2-hydroxylating) (EC 1.14.12.10), encoded by AZL_a07340 or AZL_a07350 or AZL_a07360.
- H(+) + NADH(2-) + dioxygen + 3-fluorobenzoate <=> NAD(+) + 3-Fluorocyclohexadiene-cis,cis-1,2-diol-1-carboxylate in the intracellular. 3-fluorobenzoate,NADH:oxygen oxidoreductase (1,2-hydroxylating) (EC 1.14.12.10), encoded by AZL_a07340 or AZL_a07350 or AZL_a07360.
- H(+) + 3-Fluoro-cis,cis-muconate <=> 4-Fluoromuconolactone in the intracellular. 4-fluoromuconolactone lyase (decyclizing) (EC 5.5.1.1), encoded by AZL_a06830.

Genes: AZL_013720, AZL_021200, AZL_c01440, AZL_a06810, AZL_a08930, AZL_a07340, AZL_a07350, AZL_a07360, AZL_a07370, AZL_a06830